Butanoate metabolism - Ruminococcus albus
KEGG pathway ral00650
Organism: Ruminococcus albus (Prokaryotes > Bacteria > Clostridia > Ruminococcus)
Projected from a reference pathway through KEGG orthologs, so not all of it need apply to this organism.
Only part of this genome's gene assignments is listed here.
Class: Metabolism > Carbohydrate metabolism

[Reactions]
  Pyruvate => Acetyl-CoA. Acetyl-CoA + Formate <=> CoA + Pyruvate (R00212, EC 2.3.1.54). Catalysed by formate C-acetyltransferase: Rumal_1173.
  Pyruvate => (S)-2-Acetolactate. (S)-2-Acetolactate + CO2 <=> 2 Pyruvate (R00226, EC 2.2.1.6). Catalysed by acetolactate synthase I/II/III large subunit: Rumal_0494, Rumal_0605; acetolactate synthase I/III small subunit: Rumal_0496.
  Pyruvate => Acetyl-CoA. 2 Reduced ferredoxin + Acetyl-CoA + CO2 + 2 H+ <=> 2 Oxidized ferredoxin + Pyruvate + CoA (R01196, EC 1.2.7.1). Catalysed by pyruvate-ferredoxin/flavodoxin oxidoreductase: Rumal_0032.
  Butanal => Butanoyl-CoA. Butanal + CoA + NAD+ <=> Butanoyl-CoA + NADH + H+ (R01172, EC 1.2.1.10). Catalysed by acetaldehyde dehydrogenase / alcohol dehydrogenase: Rumal_3178, Rumal_3401.
  (S)-3-Hydroxybutanoyl-CoA <=> Acetoacetyl-CoA. (S)-3-Hydroxybutanoyl-CoA + NADP+ <=> Acetoacetyl-CoA + NADPH + H+ (R01976, EC 1.1.1.157). Catalysed by 3-hydroxybutyryl-CoA dehydrogenase: Rumal_1932.
  Glutaconyl-1-CoA => Crotonoyl-CoA. Glutaconyl-1-CoA <=> Crotonoyl-CoA + CO2 (R03028, EC 1.3.8.6, 7.2.4.5). Catalysed by carboxybiotin decarboxylase: Rumal_1190.
